A KEGG organism pathway
Organism: Flavobacterium oryzagri (Prokaryotes > Bacteria > Bacteroidota > Flavobacterium)
Derived from the reference map by orthology, which does not show that the pathway is active here.
Only part of this genome's gene assignments is listed here.

Genes
* dnaK (SCB73_14915): molecular chaperone DnaK [K04043]
* groL (SCB73_11020): chaperonin GroEL [K04077; EC 5.6.1.7]

This pathway is Integrated stress response (ISR) signaling pathway - Flavobacterium oryzagri.
KEGG pathway flk04156
Class: Cellular Processes > Cell growth and death
